Organism: Arabidopsis thaliana

Ligands in cell-cell communication lists:
1. EXPA22 (Expansin-A22): listed by PlantPhoneDB; from STRING

Receptor: SUC7
Protein name: Sucrose transport protein SUC7